One subsystem of EMBL GEMs Desulfospira joergensenii DSM 10085, a genome-scale metabolic model of Desulfospira joergensenii DSM 10085: 9 reactions and 9 genes.
The model file names no subsystems; reactions are grouped by the subsystem or pathway that their identifiers have in BiGG, VMH, KEGG or MetaCyc, so a group may be only a fragment of its pathway.

reaction | equation | compartment | EC | gene rule | PMID
3-hydroxypimeloyl-CoA dehydrogenase | NAD+ + 3-Hydroxypimelyl-CoA ⇌ H+ + NADH + 3-Oxopimeloyl-CoA | cytosol | 1.1.1.35 | WP_022665041.1 or WP_084680952.1 | -
Oxopimelylcoa:glutarylcoa acyltransferase | CoA + 3-Oxopimeloyl-CoA ⇌ Acetyl-CoA + 5 H+ + Glutaryl-CoA | cytosol | 2.3.1.16 | WP_022664483.1 | -
6-oxo-cyclohex-1-ene-carbonyl-CoA hydrolase | 3-Hydroxypimelyl-CoA → 4 H+ + 2 H2O + 6-oxocyclohex-1-ene-1-carboxyl-CoA | cytosol | 3.7.1.21 | WP_022665719.1 | -
6-hydroxycyclohex-1-ene-1-carbonyl CoA dehydrogenase | NAD+ + 6-Hydroxycyclohex-1-ene-1-carboxyl-CoA ⇌ 5 H+ + NADH + 6-oxocyclohex-1-ene-1-carboxyl-CoA | cytosol | 1.1.1.368 | WP_022665721.1 | -
Succinyl:benzoate CoA transferase | 4 H+ + Succinyl-CoA + Benzoate ⇌ Succinate + Benzoyl-CoA | cytosol | - | WP_022668957.1 | -
BenzoylCoA reductase (Ech associated, periplasm) 6 protons | 6 H+ [periplasm] + Benzoyl-CoA [cytosol] + Ferredoxin (reduced form 4:2) [cytosol] ⇌ 4 H+ [cytosol] + Cyclohexa-1,5-dienecarbonyl-CoA [cytosol] + Ferredoxin (oxidized form 4:2) [cytosol] | several | - | - | -
Cyclohexa-1,5-dienecarbonyl-CoA hydro-lyase | H2O + Cyclohexa-1,5-dienecarbonyl-CoA ⇌ 6-Hydroxycyclohex-1-ene-1-carboxyl-CoA | cytosol | 4.2.1.100 | - | -
Succinyl:4-hydroxybenzoate CoA transferase | 4-Hydroxybenzoate + Succinyl-CoA ⇌ Succinate + 4 hydroxybenoyl CoA | cytosol | - | WP_022668957.1 | -
4-hydroxybenzoylCoA reducatse | 6 H+ + 4 hydroxybenoyl CoA + Ferredoxin (reduced form 4:2) → H2O + Benzoyl-CoA + Ferredoxin (oxidized form 4:2) | cytosol | - | WP_022666668.1 and WP_027362818.1 and WP_084681251.1 | -

Subsystem: Aromatic Compound degradation